RNA biosynthesis > RNA polymerase II-dependent transcription > transcription co-activation > MEDIATOR complex > regulatory kinase module
Beta vulgaris, MapMan bin assignment (PLAZA 5.0)

Identifier: 15.3.4.4.4
Parent bin: RNA biosynthesis > RNA polymerase II-dependent transcription > transcription co-activation > MEDIATOR complex
Child terms with annotated genes: RNA biosynthesis > RNA polymerase II-dependent transcription > transcription co-activation > MEDIATOR complex > regulatory kinase module > component MED12 (1); RNA biosynthesis > RNA polymerase II-dependent transcription > transcription co-activation > MEDIATOR complex > regulatory kinase module > component MED13 (1); RNA biosynthesis > RNA polymerase II-dependent transcription > transcription co-activation > MEDIATOR complex > regulatory kinase module > component CDK8 (1); RNA biosynthesis > RNA polymerase II-dependent transcription > transcription co-activation > MEDIATOR complex > regulatory kinase module > component CycC (2)

RNA biosynthesis > RNA polymerase II-dependent transcription > transcription co-activation > MEDIATOR complex > regulatory kinase module > component MED12 (1):
EL10Ac1g00416

RNA biosynthesis > RNA polymerase II-dependent transcription > transcription co-activation > MEDIATOR complex > regulatory kinase module > component MED13 (1):
EL10Ac4g10385

RNA biosynthesis > RNA polymerase II-dependent transcription > transcription co-activation > MEDIATOR complex > regulatory kinase module > component CDK8 (1):
EL10Ac4g09669

RNA biosynthesis > RNA polymerase II-dependent transcription > transcription co-activation > MEDIATOR complex > regulatory kinase module > component CycC (2):
EL10Ac5g11649 EL10Ac7g17932
